# Pinene, camphor and geraniol degradation - Pseudochrobactrum sp. XF203
KEGG pathway psxf00907
Organism: Pseudochrobactrum sp. XF203 (Prokaryotes > Bacteria > Alphaproteobacteria > Pseudochrobactrum)
The steps and any description are KEGG's general ones. This genome's genes are matched to them by orthology.
Class: Metabolism > Metabolism of terpenoids and polyketides

## Reactions
* 3-Hydroxy-3-(4-methylpent-3-en-1-yl)glutaryl-CoA => 7-Methyl-3-oxo-6-octenoyl-CoA. 3-Hydroxy-3-(4-methylpent-3-en-1-yl)glutaryl-CoA <=> 7-Methyl-3-oxo-6-octenoyl-CoA + Acetate (R08090, EC 4.1.3.4). Catalysed by hydroxymethylglutaryl-CoA lyase: LDL70_07250.
* (2E)-5-Methylhexa-2,4-dienoyl-CoA => 3-Hydroxy-5-methylhex-4-enoyl-CoA. (2E)-5-Methylhexa-2,4-dienoyl-CoA + H2O <=> 3-Hydroxy-5-methylhex-4-enoyl-CoA (R08093, EC 4.2.1.17). Catalysed by enoyl-CoA hydratase: LDL70_01485, LDL70_15730; 3-hydroxyacyl-CoA dehydrogenase / enoyl-CoA hydratase / 3-hydroxybutyryl-CoA epimerase: LDL70_02640.
* 3-Hydroxy-5-methylhex-4-enoyl-CoA => 5-Methyl-3-oxo-4-hexenoyl-CoA. 3-Hydroxy-5-methylhex-4-enoyl-CoA + NAD+ <=> 5-Methyl-3-oxo-4-hexenoyl-CoA + NADH + H+ (R08094, EC 1.1.1.35). Catalysed by 3-hydroxyacyl-CoA dehydrogenase / enoyl-CoA hydratase / 3-hydroxybutyryl-CoA epimerase: LDL70_02640.
* cis-2-Methyl-5-isopropylhexa-2,5-dienoyl-CoA => 3-Hydroxy-2,6-dimethyl-5-methylene-heptanoyl-CoA. cis-2-Methyl-5-isopropylhexa-2,5-dienoyl-CoA + H2O <=> 3-Hydroxy-2,6-dimethyl-5-methylene-heptanoyl-CoA (R06411, EC 4.2.1.17). Catalysed by enoyl-CoA hydratase: LDL70_01485, LDL70_15730; 3-hydroxyacyl-CoA dehydrogenase / enoyl-CoA hydratase / 3-hydroxybutyryl-CoA epimerase: LDL70_02640.
* trans-2-Methyl-5-isopropylhexa-2,5-dienoyl-CoA => 3-Hydroxy-2,6-dimethyl-5-methylene-heptanoyl-CoA. trans-2-Methyl-5-isopropylhexa-2,5-dienoyl-CoA + H2O <=> 3-Hydroxy-2,6-dimethyl-5-methylene-heptanoyl-CoA (R06412, EC 4.2.1.17). Catalysed by enoyl-CoA hydratase: LDL70_01485, LDL70_15730; 3-hydroxyacyl-CoA dehydrogenase / enoyl-CoA hydratase / 3-hydroxybutyryl-CoA epimerase: LDL70_02640.
